Methylation

Organism: Gallus gallus
Source: Reactome R-GGA-156581; GO: methylation (GO:0032259)

Inferred computationally, by protein orthology, from the curated human pathway; names of forms and residue numbers follow that pathway's proteins.

Evidence (PubMed): 15130560, 10331075, 10898761

Part of: Phase II - Conjugation of compounds

Steps, following the curated links (steps without a link are placed after those that make their inputs):

1. MAT2B:MAT2A:K+:2Mg2+ transfers Ado from ATP to L-Met
Inputs: ATP + L-Met + H2O
Outputs: SAM + Pi + PPi
Takes place in: cytosol
Enzyme or catalyst: MAT2B:MAT2A:K+:2Mg2+, methionine adenosyltransferase activity (EC 2.5.1.6)
Where:
  L-Met = L-methionine zwitterion
  SAM = S-adenosyl-L-methionine zwitterion
  MAT2B:MAT2A:K+:2Mg2+ = complex of MAT2A:K+:2Mg2+, MAT2B
  MAT2A:K+:2Mg2+ = complex of K+, MAT2L2, 2 Mg2+
Evidence (PubMed): 10514445, 10644686
Followed by: step 2, step 6

2. COMT transfer CH3 from AdoMet to 3,4DHBNZ
Inputs: SAM + 3,4DHBNZ
Outputs: 3H,4MBNZ + SAH
Takes place in: cytosol
Enzyme or catalyst: COMT, catechol O-methyltransferase activity (EC 2.1.1.6)
Where:
  3,4DHBNZ = 3,4-dihydroxybenzoic acid
  3H,4MBNZ = 3-hydroxy-4-methoxybenzoate
  SAH = S-adenosyl-L-homocysteine zwitterion
Evidence (PubMed): 8968737
Followed by: step 3

3. AHCY:NAD+ tetramer hydrolyses AdoHcy
Inputs: SAH + H2O
Outputs: HCYS + Ade-Rib
Takes place in: cytosol
Enzyme or catalyst: AHCY:NAD+ tetramer, adenosylhomocysteinase activity (EC 3.13.2.1)
Where:
  HCYS = L-homocysteine zwitterion
  Ade-Rib = adenosine
  AHCY:NAD+ tetramer = complex of 4 AHCY:NAD+
  AHCY:NAD+ = complex of NAD, AHCY
Evidence (PubMed): 9586999, 12590576
Followed by: step 4
Leads on, in another pathway, to: L-homocysteine + L-serine => H2O + L,L-cystathionine (in Cysteine formation from homocysteine); Remethylation of homocysteine via betaine degradation (in Sulfur amino acid metabolism); Excess homocysteine yields homolanthionine and H2S (in Degradation of cysteine and homocysteine); BHMT2 tetramer transfers CH3 group from SMM to LHCYS (in Sulfur amino acid metabolism); Homocysteine is degraded to oxobutanoate and H2S (in Degradation of cysteine and homocysteine)

4. Methionine is reformed
Inputs: MTRR:MTR:MeCbl + HCYS
Outputs: L-Met + MTRR:MTR:cob(I)alamin
Takes place in: cytosol
Enzyme or catalyst: MTRR:MTR:MeCbl, methionine synthase activity (active unit: MTR) (EC 2.1.1.13)
Where:
  MTRR:MTR:MeCbl = complex of MTR:Zn2+:MeCbl, MTRR:FMN:FAD
  MTR:Zn2+:MeCbl = complex of MeCbl, Zn2+, MTR
  MeCbl = methylcobalamin
  MTRR:FMN:FAD = complex of FMN, MTRR, FAD(3-)
  MTRR:MTR:cob(I)alamin = complex of MTR:Zn2+:cob(I)alamin, MTRR:FMN:FAD
  MTR:Zn2+:cob(I)alamin = complex of Zn2+, MTR, B12s
  B12s = cob(I)alamin(1-)
Evidence (PubMed): 8968737, 10978155
Follows, from another pathway: MTRR reduces cob(II)alamin to meCbl (in Cobalamin (Cbl) metabolism); FPGS-2 transforms 5-methyl-THF to 5-methyl-THFPG (in Metabolism of folate and pterines); MTHFR dimer reduces 5,10-methylene-THFPG to 5-methyl-THFPG (in Metabolism of folate and pterines)
Followed by: step 5
Leads on, in another pathway, to: MTR transfers CH3 group from 5-methyl-THF to cob(I)alamin (in Cobalamin (Cbl) metabolism)

5. MAT1A multimers transfer Ado from ATP to L-Met
Inputs: ATP + L-Met + H2O
Outputs: SAM + Pi + PPi
Takes place in: cytosol
Enzyme or catalyst: MAT1A multimers, methionine adenosyltransferase activity (EC 2.5.1.6)
Where:
  MAT1A multimers = any of MAT1A:K+:2Mg2+ tetramer, MAT1A:K+:2Mg2+ dimer
  MAT1A:K+:2Mg2+ tetramer = complex of 4 MAT1A:K+:2Mg2+
  MAT1A:K+:2Mg2+ = complex of K+, MAT1A, 2 Mg2+
  MAT1A:K+:2Mg2+ dimer = complex of 2 MAT1A:K+:2Mg2+
Evidence (PubMed): 9175157, 12163696
Follows, from another pathway: Remethylation of homocysteine via betaine degradation (in Sulfur amino acid metabolism); BHMT2 tetramer transfers CH3 group from SMM to LHCYS (in Sulfur amino acid metabolism)
Followed by: step 2, step 6
Leads on, in another pathway, to: S-Adenosyl methionine <=> Decarboxylated-Adenosyl methionine + CO2 (in Metabolism of polyamines); SLC25A26 exchanges cytosolic AdoMet for mitochondrial AdoHcy (in Organic cation transport)

6. 6-mercaptopurine can be S-methylated
Inputs: SAM + 6MP
Outputs: SAH + H+ + 6MMP
Takes place in: cytosol
Enzyme or catalyst: DEK, thiopurine S-methyltransferase activity (EC 2.1.1.67)
Where:
  6MP = purine-6-thiol
  6MMP = 6-methylthiopurine
Evidence (PubMed): 10331075, 15788214, 16267626, 24734162, 13981612
Followed by: step 3

7. AS3MT transfers CH3 from AdoMet to arsenite(3-)
Inputs: SAM + arsenite(3-)
Outputs: methylarsonate + SAH
Takes place in: cytosol
Enzyme or catalyst: AS3MT, arsenite methyltransferase activity (EC 2.1.1.137)
Evidence (PubMed): 16407288

8. GSTO1 dimer reduces methylarsonate to methylarsonite
Inputs: methylarsonate + 2 GSH
Outputs: methylarsonite + H2O + GSSG
Takes place in: cytosol
Enzyme or catalyst: GSTO1 dimer, methylarsonate reductase activity (EC 1.20.4.2)
Where:
  GSH = glutathionate(1-)
  GSSG = glutathione disulfide(2-)
  GSTO1 dimer = complex of 2 GSTO2(1-241)
Evidence (PubMed): 11511179

9. AS3MT transfers CH3 from AdoMet to methylarsonite
Inputs: SAM + methylarsonite
Outputs: SAH + dimethylarsinate
Takes place in: cytosol
Enzyme or catalyst: AS3MT, arsenite methyltransferase activity (EC 2.1.1.137)
Evidence (PubMed): 16407288

Genes (10): AHCY, AS3MT, COMT, DEK, GSTO2, MAT1A, MAT2B, MAT2L2, MTR, MTRR